Mycolic acid biosynthesis in Lipingzhangella halophila

Class: Lipid metabolism. Proteins placed by automatic annotation (unreviewed entries).

Member: enoyl-[acyl-carrier-protein] reductase (NADH) (EC 1.3.1.9). Genes: F4561_002904 (A0A7W7W3R8)
  a 2,3-saturated acyl-[ACP] + NAD(+) = a (2E)-enoyl-[ACP] + NADH + H(+) [RHEA:10240]
